Organism: Neoaquamicrobium microcysteis. Proteins placed by automatic annotation (unreviewed entries).

Member: phosphatidylglycerol--prolipoprotein diacylglyceryl transferase (EC 2.5.1.145). Genes: lgt (FY036_17175, A0A5D4GNP4)
  L-cysteinyl-[prolipoprotein] + a 1,2-diacyl-sn-glycero-3-phospho-(1'-sn-glycerol) = an S-1,2-diacyl-sn-glyceryl-L-cysteinyl-[prolipoprotein] + sn-glycerol 1-phosphate + H(+) [RHEA:56712]

Pathway: lipoprotein biosynthesis (diacylglyceryl transfer) (protein modification) in Neoaquamicrobium microcysteis.
